Putrescine biosynthesis via agmatine pathway in Pseudomonas endophytica

Class: Amine and polyamine biosynthesis. Proteins placed by automatic annotation (unreviewed entries).

Sub-pathway: N-carbamoylputrescine from agmatine
Step 1 of 1: agmatine deiminase (EC 3.5.3.12). Genes: aguA (AQS70_12585, A0A0Q1CEK0)
  agmatine + H2O = N-carbamoylputrescine + NH4(+) [RHEA:18037]
